# Valine, leucine and isoleucine degradation - Streptococcus pneumoniae INV200 (serotype 14)
KEGG pathway snv00280
Organism: Streptococcus pneumoniae INV200 (serotype 14) (Prokaryotes > Bacteria > Bacilli > Streptococcus)
The steps and any description are KEGG's general ones. This genome's genes are matched to them by orthology.
Class: Metabolism > Amino acid metabolism

## Reactions
- L-Leucine <=> 4-Methyl-2-oxopentanoate. L-Leucine + 2-Oxoglutarate <=> 4-Methyl-2-oxopentanoate + L-Glutamate (R01090, EC 2.6.1.42). Catalysed by branched-chain amino acid aminotransferase: SPNINV200_07520.
- Enzyme N6-(dihydrolipoyl)lysine => Enzyme N6-(lipoyl)lysine. Enzyme N6-(dihydrolipoyl)lysine + NAD+ <=> Enzyme N6-(lipoyl)lysine + NADH + H+ (R07618, EC 1.8.1.4). Catalysed by dihydrolipoyl dehydrogenase: acoL (SPNINV200_10650).
- Acetyl-CoA + Acetoacetyl-CoA => (S)-3-Hydroxy-3-methylglutaryl-CoA. (S)-3-Hydroxy-3-methylglutaryl-CoA + CoA <=> Acetyl-CoA + H2O + Acetoacetyl-CoA (R01978, EC 2.3.3.10). Catalysed by hydroxymethylglutaryl-CoA synthase: mvaS (SPNINV200_15490).
- L-Valine <=> 3-Methyl-2-oxobutanoic acid. L-Valine + 2-Oxoglutarate <=> 3-Methyl-2-oxobutanoic acid + L-Glutamate (R01214, EC 2.6.1.42). Catalysed by branched-chain amino acid aminotransferase: SPNINV200_07520.
- L-Isoleucine <=> (S)-3-Methyl-2-oxopentanoic acid. L-Isoleucine + 2-Oxoglutarate <=> (S)-3-Methyl-2-oxopentanoic acid + L-Glutamate (R02199, EC 2.6.1.42). Catalysed by branched-chain amino acid aminotransferase: SPNINV200_07520.

## Compounds on the reference map, across all species
Acetyl-CoA; Thiamin diphosphate; Succinyl-CoA; Propanoyl-CoA; L-Leucine; 3-Methyl-2-oxobutanoic acid; Acetoacetate; L-Valine; 4-Methyl-2-oxopentanoate; Acetoacetyl-CoA; 2-Methyl-3-oxopropanoate; (S)-3-Hydroxy-3-methylglutaryl-CoA; L-Isoleucine; 2-Methylpropanoyl-CoA; (S)-3-Methyl-2-oxopentanoic acid; (S)-Methylmalonyl-CoA; (R)-3-Amino-2-methylpropanoate; (R)-Methylmalonyl-CoA; Methylmalonate; 3-Methylbutanoyl-CoA; 3-Methylcrotonyl-CoA; 3-Methylglutaconyl-CoA; L-3-Aminoisobutanoate; 2-Methylacetoacetyl-CoA; 2-Methylbut-2-enoyl-CoA; 2-Methylprop-2-enoyl-CoA; (2S,3S)-3-Hydroxy-2-methylbutanoyl-CoA; Branched chain fatty acid; 3-Hydroxyisovaleryl-CoA; (S)-3-Hydroxyisobutyryl-CoA; (S)-3-Hydroxyisobutyrate; (S)-Methylmalonate semialdehyde; Enzyme N6-(lipoyl)lysine; Enzyme N6-(dihydrolipoyl)lysine; 3-Methyl-1-hydroxybutyl-ThPP; [Dihydrolipoyllysine-residue (2-methylpropanoyl)transferase] S-(3-methylbutanoyl)dihydrolipoyllysine; 2-Methyl-1-hydroxypropyl-ThPP; [Dihydrolipoyllysine-residue (2-methylpropanoyl)transferase] S-(2-methylpropanoyl)dihydrolipoyllysine; 2-Methyl-1-hydroxybutyl-ThPP; [Dihydrolipoyllysine-residue (2-methylpropanoyl)transferase] S-(2-methylbutanoyl)dihydrolipoyllysine; (S)-2-Methylbutanoyl-CoA; 3-Hydroxyisovalerate

## Related pathways
- Citrate cycle (TCA cycle); Pyrimidine metabolism; Valine, leucine and isoleucine biosynthesis; Propanoate metabolism; Terpenoid backbone biosynthesis
